# Arginine biosynthesis - Tunturiibacter psychrotolerans
KEGG pathway tpsc00220
Organism: Tunturiibacter psychrotolerans (Prokaryotes > Bacteria > Acidobacteriota > Tunturiibacter)
Genes are placed on KEGG's reference pathway by orthology. The organism may not use every step.
Only part of this genome's gene assignments is listed here.
Class: Metabolism > Amino acid metabolism

Ornithine biosynthesis, glutamate => ornithine (module M00028, complete in this genome)
1) L-Glutamate => N-Acetyl-L-glutamate. Acetyl-CoA + L-Glutamate <=> CoA + N-Acetyl-L-glutamate (R00259, EC 2.3.1.1). Catalysed by glutamate N-acetyltransferase / amino-acid N-acetyltransferase: argJ (RBB77_11305).
2) N-Acetyl-L-glutamate => N-Acetyl-L-glutamate 5-phosphate. ATP + N-Acetyl-L-glutamate <=> ADP + N-Acetyl-L-glutamate 5-phosphate (R02649, EC 2.7.2.8). Catalysed by acetylglutamate kinase: argB (RBB77_12365).
3) N-Acetyl-L-glutamate 5-phosphate => N-Acetyl-L-glutamate 5-semialdehyde. N-Acetyl-L-glutamate 5-semialdehyde + Orthophosphate + NADP+ <=> N-Acetyl-L-glutamate 5-phosphate + NADPH + H+ (R03443, EC 1.2.1.38). Catalysed by N-acetyl-gamma-glutamyl-phosphate reductase: argC (RBB77_12370).
4) N-Acetyl-L-glutamate 5-semialdehyde => N-Acetylornithine. Reaction R02283.
5) N-Acetylornithine => L-Ornithine. N-Acetylornithine + H2O <=> Acetate + L-Ornithine (R00669, EC 3.5.1.16). Catalysed by acetylornithine deacetylase: argE (RBB77_06875). Alternatively: N-Acetylornithine + L-Glutamate <=> L-Ornithine + N-Acetyl-L-glutamate (R02282, EC 2.3.1.35). Catalysed by glutamate N-acetyltransferase / amino-acid N-acetyltransferase: argJ.

Ornithine-ammonia cycle (module M00978, complete in this genome)
1) Ammonia => L-Glutamine. ATP + L-Glutamate + Ammonia <=> ADP + Orthophosphate + L-Glutamine (R00253, EC 6.3.1.2). Catalysed by glutamine synthetase: RBB77_16805.
2) L-Glutamine => Carbamoyl phosphate. 2 ATP + L-Glutamine + HCO3- + H2O <=> 2 ADP + Orthophosphate + L-Glutamate + Carbamoyl phosphate (R00575, EC 6.3.5.5). Catalysed by carbamoyl-phosphate synthase large subunit: carB (RBB77_13605); carbamoyl-phosphate synthase small subunit: carA (RBB77_13600).
3) Carbamoyl phosphate => L-Citrulline. Carbamoyl phosphate + L-Ornithine <=> Orthophosphate + L-Citrulline (R01398, EC 2.1.3.3). Catalysed by ornithine carbamoyltransferase: argF (RBB77_12355).
4) L-Citrulline => N-(L-Arginino)succinate. ATP + L-Citrulline + L-Aspartate <=> AMP + Diphosphate + N-(L-Arginino)succinate (R01954, EC 6.3.4.5). Catalysed by argininosuccinate synthase: argG (RBB77_12350).
5) N-(L-Arginino)succinate => L-Arginine. N-(L-Arginino)succinate <=> Fumarate + L-Arginine (R01086, EC 4.3.2.1). Catalysed by argininosuccinate lyase: argH (RBB77_12340).
6) L-Arginine => CO2 + Ammonia. Reaction R13308.

Further reactions
  N-Acetyl-L-citrulline => L-Citrulline. N-Acetyl-L-citrulline + H2O <=> Acetate + L-Citrulline (R09107, EC 3.5.1.16). Catalysed by acetylornithine deacetylase: argE.
  L-Glutamine => Ammonia. L-Glutamine + H2O <=> L-Glutamate + Ammonia (R00256, EC 3.5.1.2, 6.3.5.5). Catalysed by carbamoyl-phosphate synthase large subunit: carB; carbamoyl-phosphate synthase small subunit: carA; phosphoribosylformylglycinamidine synthase subunit PurQ / glutaminase: purQ (RBB77_11230).

Modules complete in this genome
  Ornithine biosynthesis, glutamate => ornithine (M00028)
  Arginine biosynthesis, ornithine => arginine (M00844)
  Ornithine-ammonia cycle (M00978)
